Caffeine metabolism - Sturnira hondurensis
KEGG pathway shon00232
Organism: Sturnira hondurensis (Eukaryotes > Animals > Mammals > Chiroptera)
The steps and any description are KEGG's general ones. This genome's genes are matched to them by orthology.
Class: Metabolism > Biosynthesis of other secondary metabolites

[Reactions]
  Caffeine => 1,7-Dimethylxanthine. Caffeine + NADPH + Oxygen + H+ <=> 1,7-Dimethylxanthine + NADP+ + Formaldehyde + H2O (R07939, EC 1.14.14.1). Catalysed by cytochrome P450 family 1 subfamily A2: 118987676.
  1-Methylxanthine => 1-Methyluric acid. 1-Methylxanthine + H2O + Oxygen <=> 1-Methyluric acid + Hydrogen peroxide (R07942, EC 1.17.3.2). Catalysed by xanthine dehydrogenase/oxidase: XDH (119001296).
  1,3,7-Trimethyluric acid => 3,6,8-Trimethylallantoin. 1,3,7-Trimethyluric acid + Oxygen + 2 H2O <=> 3,6,8-Trimethylallantoin + CO2 + Hydrogen peroxide (R07981, EC 1.7.3.3). Catalysed by urate oxidase: 118997369.
  1,7-Dimethylxanthine <=> 5-Acetylamino-6-formylamino-3-methyluracil (R07940, EC 2.3.1.5). Catalysed by arylamine N-acetyltransferase: 118984275.
  1,7-Dimethylxanthine <=> 1-Methylxanthine (R07943, EC 1.14.14.1). Catalysed by cytochrome P450 family 1 subfamily A2: 118987676.
  1,7-Dimethylxanthine <=> 1,7-Dimethyluric acid (R07945, EC 1.14.14.1). Catalysed by cytochrome P450 family 1 subfamily A2: 118987676.
  1,7-Dimethylxanthine => 1,7-Dimethyluric acid. 1,7-Dimethylxanthine + Oxygen + H2O <=> 1,7-Dimethyluric acid + Hydrogen peroxide (R07977, EC 1.17.3.2). Catalysed by xanthine dehydrogenase/oxidase: XDH.
  Theobromine => 3,7-Dimethyluric acid. Theobromine + H2O + Oxygen <=> 3,7-Dimethyluric acid + Hydrogen peroxide (R07978, EC 1.17.3.2). Catalysed by xanthine dehydrogenase/oxidase: XDH.
  7-Methylxanthine => 7-Methyluric acid. 7-Methylxanthine + Oxygen + H2O <=> 7-Methyluric acid + Hydrogen peroxide (R07979, EC 1.17.3.2). Catalysed by xanthine dehydrogenase/oxidase: XDH.
